One subsystem of Gut microbiome atlas model msp_1670, a genome-scale metabolic model of unclassified Anaeroplasmataceae (metagenomic species pangenome msp_1670): 16 reactions.
The model file names no subsystems; reactions are grouped by the subsystem or pathway that their identifiers have in BiGG, VMH, KEGG or MetaCyc, so a group may be only a fragment of its pathway.

reaction | equation | compartment | EC | gene rule | PMID
L-Tyrosine:tRNA(Tyr) ligase (AMP-forming) | ATP + H+ + L-Tyrosine + tRNA(Tyr) → PPi + AMP + L-Tyrosyl-tRNA(Tyr) | cytosol | 6.1.1.1 | - | -
L-Alanine:tRNA(Ala) ligase (AMP-forming) | ATP + L-Alanine + H+ + tRNA(Ala) → PPi + AMP + L-Alanyl-tRNA | cytosol | 6.1.1.7 | - | -
L-Arginine:tRNA(Arg) ligase (AMP-forming) | ATP + L-Arginine + H+ + tRNA(Arg) → PPi + AMP + L-Arginyl-tRNA | cytosol | 6.1.1.19 | - | -
L-Asparagine:tRNA(Asn) ligase (AMP-forming) | ATP + H+ + L-Asparagine + tRNA(Asn) → PPi + AMP + Asn-tRNA(Asn) | cytosol | 6.1.1.22 | - | -
L-Cysteine:tRNA(Cys) ligase (AMP-forming) | ATP + H+ + L-Cysteine + tRNA(Cys) → PPi + AMP + L-Cysteinyl-tRNA(Cys) | cytosol | 6.1.1.16 | - | -
Glycine:tRNA(Gly) ligase (AMP-forming) | ATP + Glycine + H+ + tRNA(Gly) → PPi + AMP + Glycyl-tRNA(Gly) | cytosol | 6.1.1.14 | - | -
L-Histidine:tRNA(His) ligase (AMP-forming) | ATP + H+ + L-Histidine + tRNA(His) → PPi + AMP + L-Histidyl-tRNA(His) | cytosol | 6.1.1.21 | - | -
L-Isoleucine:tRNA(Ile) ligase (AMP-forming) | ATP + H+ + L-Isoleucine + tRNA(Ile) → PPi + AMP + L-Isoleucyl-tRNA(Ile) | cytosol | 6.1.1.5 | - | -
L-Leucine:tRNA(Leu) ligase (AMP-forming) | ATP + H+ + L-Leucine + tRNA(Leu) → PPi + AMP + L-Leucyl-tRNA | cytosol | 6.1.1.4 | - | -
L-Methionine:tRNAMet ligase (AMP-forming) | ATP + L-Methionine + H+ + tRNA(Met) → PPi + AMP + L-Methionyl-tRNA | cytosol | 6.1.1.10 | - | -
L-Phenylalanine:tRNA(Ala) ligase (AMP-forming) | ATP + L-Phenylalanine + H+ + tRNA(Phe) → PPi + AMP + L-Phenylalanyl-tRNA(Phe) | cytosol | 6.1.1.20 | - | -
L-Proline:tRNA(Pro) ligase (AMP-forming) | ATP + H+ + L-Proline + tRNA(Pro) → PPi + AMP + L-Prolyl-tRNA(Pro) | cytosol | 6.1.1.15 | - | -
L-Threonine:tRNA(Thr) ligase (AMP-forming) | ATP + L-Threonine + tRNA(Thr) → PPi + AMP + L-Threonyl-tRNA(Thr) | cytosol | 6.1.1.3 | - | -
L-Tryptophan -tRNA(Trp) ligase (AMP-forming) | ATP + L-Tryptophan + H+ + tRNA(Trp) → PPi + AMP + L-Tryptophanyl-tRNA(Trp) | cytosol | 6.1.1.2 | - | -
L-Valine:tRNAVal ligase (AMP-forming) | ATP + H+ + L-Valine + tRNA(Val) → PPi + AMP + L-Valyl-tRNA(Val) | cytosol | 6.1.1.9 | - | -
L-Aspartate:tRNA(Asp) ligase (AMP-forming) | ATP + L-Aspartate + H+ + tRNA(Asp) → PPi + AMP + L-Aspartyl-tRNA(Asp) | cytosol | 6.1.1.12, 6.1.1.23 | - | -

Subsystem: Aminoacyl-tRNA biosynthesis